Organism: Marinomonas arctica. Proteins placed by automatic annotation (unreviewed entries).

Member: ribonucleoside-diphosphate reductase (EC 1.17.4.1). Genes: nrdA (IBG28_07000, A0A7H1JA46)
  a 2'-deoxyribonucleoside 5'-diphosphate + [thioredoxin]-disulfide + H2O = a ribonucleoside 5'-diphosphate + [thioredoxin]-dithiol [RHEA:23252]
Other members. Genes: nrdB (IBG28_06995, A0A7H1JA45)

Pathway: DNA replication (genetic information processing) in Marinomonas arctica.
